Organism: Zea mays CML322
Source: MaizeGDB_E2P2_CML322 E2P2 pathway table (computationally predicted pathway/genome database)

Steps:
1. H+ + L-serine => ethanolamine + CO2 (EC 4.1.1)
   no enzyme is linked to this step in the database
2. ethanolamine + ATP => H+ + O-phosphoethanolamine + ADP (EC 2.7.1.82)
   enzyme: ethanolamine kinase, encoded by Zm00025ab103180, Zm00025ab160660, Zm00025ab305050, Zm00025ab326040, Zm00025ab350320
3. H+ + O-phosphoethanolamine + CTP => CDP-ethanolamine + diphosphate (EC 2.7.7.14)
   enzyme: ethanolamine-phosphate cytidylyltransferase, encoded by Zm00025ab096930, Zm00025ab203160, Zm00025ab430460
4. a 1,2-diacyl-sn-glycerol + CDP-ethanolamine => a phosphatidylethanolamine + CMP + H+ (EC 2.7.8.1)
   enzyme: ethanolaminephosphotransferase, encoded by Zm00025ab239130, Zm00025ab289810

Genes (10): Zm00025ab103180, Zm00025ab160660, Zm00025ab305050, Zm00025ab326040, Zm00025ab350320, Zm00025ab096930, Zm00025ab203160, Zm00025ab430460, Zm00025ab239130, Zm00025ab289810

The pathway described above is: phosphatidylethanolamine biosynthesis II

Identifier: PWY4FS-6
Synonyms: Kennedy pathway
Pathway class: Phosphatidylethanolamine Biosynthesis
Evidence in the reference record: computational

Summary (from the reference record of this pathway):
Phospholipids are the major structural components of biological membranes in plants, animals, and yeasts. In plants, phospholipids predominate extra-chloroplast membranes including the plasma membrane, mitochondria membrane, endoplasmic reticulum, and microsomal membrane, with phosphatidylcholine and phosphatidylethanolamine being the major constituents. Phospholipids are mostly synthesized in the endoplasmic reticulum membrane. Once synthesized, they are transported to other phospholipid containing membranes. There are at least three different pathways contribute to phosphatidylethanolamine biosynthesis, the decarboxylation pathway (phosphatidylserine and phosphatidylethanolamine biosynthesis I), the phosphoethanolamine transfer pathway (depicted here), and the base (head group) exchange reaction (a phosphatidylethanolamine + L-serine <=> a phosphatidylserine + ethanolamine). The phosphoethanolamine transfer pathway (this one) is believed to be the major pathway in phosphatidylserine biosynthesis.
